L-cysteine biosynthesis in Flavobacterium pectinovorum

Class: Amino-acid biosynthesis. Proteins placed by automatic annotation (unreviewed entries).

Sub-pathway: L-cysteine from L-serine
Step 2 of 2: cysteine synthase (EC 2.5.1.47). Genes: cysM (EAH81_05085, A0A502F178)
  O-acetyl-L-serine + hydrogen sulfide = L-cysteine + acetate [RHEA:14829]
